MapMan bin: Protein biosynthesis > ribosome biogenesis > small ribosomal subunit (SSU) > SSU proteome > component RPS9
Species: Marchantia polymorpha
Database: MapMan bin assignment (PLAZA 5.0)
Identifier: 17.1.3.1.10
Parent bin: Protein biosynthesis > ribosome biogenesis > small ribosomal subunit (SSU) > SSU proteome

Genes assigned to this bin (2):
- Mapoly0007s0048
- Mapoly0016s0131
